Nucleotide interconversion in Cohnella laeviribosi DSM 21336
Subsystem of AGORA2 Cohnella laeviribosi DSM 21336, a genome-scale metabolic model of Cohnella laeviribosi DSM 21336, version 2.01. It holds 51 reactions and 31 genes.

1. 2,3-Cyclic UMP 3-nucleotidohydrolase (23PDE2), EC 3.1.4.16
   2,3-cyclic UMP(1-) + H2O -> 3-UMP(2-) + H+  (cytosol)
   Genes: F560_RS0118140

2. 2,3-Cyclic CMP 3-nucleotidohydrolase (23PDE4), EC 3.1.4.16
   2,3-Cyclic CMP + H2O -> 3-cmp + H+  (cytosol)
   Genes: F560_RS0118140

3. 2,3-Cyclic AMP 3-nucleotidohydrolase (23PDE7), EC 3.1.4.16
   2,3-Cyclic AMP + H2O -> 3-AMP(2-) + H+  (cytosol)
   Genes: F560_RS0118140

4. 2,3-Cyclic GMP 3-nucleotidohydrolase (23PDE9), EC 3.1.4.16
   2,3-Cyclic GMP + H2O -> 3-GMP + H+  (cytosol)
   Genes: F560_RS0118140

5. Adenylate Kinase (ADK1), EC 2.7.4.3
   AMP + ATP <-> 2 ADP  (cytosol)
   Genes: F560_RS0114160

6. ADPribose Diphosphatase (ADPRDP), EC 3.6.1.13
   ADPribose + H2O -> AMP + 2 H+ + alpha-D-Ribose 5-phosphate  (cytosol)
   Genes: F560_RS0114740

7. Adenylosuccinate Synthase (ADSS), EC 6.3.4.4
   L-aspartate + GTP + IMP -> N6-(1,2-Dicarboxyethyl)-AMP + GDP + 2 H+ + phosphate  (cytosol)
   Genes: F560_RS0106765

8. 3, 5-Bisphosphate Nucleotidase (BPNT), EC 3.1.3.7, 3.1.3.97
   H2O + adenosine 3,5-bismonophosphate(4-) -> AMP + phosphate  (cytosol)

9. Cytidylate Kinase (CMP) (CYTK1), EC 2.7.4.14, 2.7.4.25
   ATP + CMP <-> ADP + CDP  (cytosol)
   Genes: F560_RS0109510

10. Nucleoside-Diphosphate Kinase (ATP:CDP) (NDPK3), EC 2.7.4.6
   ATP + CDP <-> ADP + CTP  (cytosol)
   Genes: F560_RS0109350

11. Ribonucleoside-Diphosphate Reductase (CDP) (RNDR3), EC 1.17.4.1
   CDP + Reduced thioredoxin -> dCDP + H2O + Oxidized thioredoxin  (cytosol)
   Genes: F560_RS0107420 and F560_RS0107410 and F560_RS0107415

12. Cytidylate Kinase (dCMP) (CYTK2), EC 2.7.4.13, 2.7.4.14, 2.7.4.25
   ATP + dCMP <-> ADP + dCDP  (cytosol)
   Genes: F560_RS0109510

13. Nucleoside-Diphosphate Kinase (ATP:dCDP) (NDPK7), EC 2.7.4.6
   ATP + dCDP <-> ADP + dCTP  (cytosol)
   Genes: F560_RS0109350

14. Deoxyguanylate Kinase (dGMP:ATP) (DGK1), EC 2.7.4.12, 2.7.4.13, 2.7.4.8
   ATP + dGMP <-> ADP + dGDP  (cytosol)
   Genes: F560_RS0100080

15. Nucleoside-Diphosphate Kinase (ATP:dGDP) (NDPK5), EC 2.7.4.6
   ATP + dGDP <-> ADP + dGTP  (cytosol)
   Genes: F560_RS0109350

16. Nucleoside triphosphate tripolyhydrolase (NTPTP1), EC 3.1.5.1
   dGTP + H2O -> Deoxyguanosine + triphosphate(5-)  (cytosol)
   Genes: F560_RS0112545

17. adenylate kinase (Inorganic triphosphate) (ADK2), EC 2.7.4.3
   AMP + triphosphate(5-) <-> ADP + Diphosphate  (cytosol)
   Genes: F560_RS0114160

18. Deoxyuridine Kinase (ATP:Deoxyuridine) (DURIK1), EC 2.7.1.145, 2.7.1.21
   ATP + Deoxyuridine -> ADP + dUMP + H+  (cytosol)
   Genes: F560_RS0109595

19. Thymidylate Synthase (TMDS), EC 2.1.1.45
   dUMP + 5,10-Methylenetetrahydrofolate -> 7,8-Dihydrofolate + dTMP  (cytosol)
   Genes: F560_RS0118270 or F560_RS0116000

20. DTMP Kinase (DTMPK), EC 2.7.4.12, 2.7.4.13, 2.7.4.9
   ATP + dTMP -> ADP + dTDP  (cytosol)
   Genes: F560_RS23185

21. Nucleoside-Diphosphate Kinase (ATP:dTDP) (NDPK4), EC 2.7.4.6
   ATP + dTDP <-> ADP + dTTP  (cytosol)
   Genes: F560_RS0109350

22. Deoxyuridine Phosphorylase (DURIPP), EC 2.4.2.1, 2.4.2.2, 2.4.2.3, 2.4.2.4
   Deoxyuridine + phosphate <-> 2-Deoxy-D-ribose 1-phosphate + uracil  (cytosol)
   Genes: F560_RS0114690 or F560_RS0114685

23. IMP Dehydrogenase (IMPD), EC 1.1.1.205
   H2O + IMP + NAD+ -> H+ + NADH + Xanthosine 5-phosphate  (cytosol)
   Genes: F560_RS0106795 or F560_RS0111835

24. GMP Synthase (GMPS2), EC 6.3.5.2
   ATP + L-glutamine + H2O + Xanthosine 5-phosphate -> AMP + L-glutamate + GMP + 2 H+ + Diphosphate  (cytosol)
   Genes: F560_RS0114900

25. Guanylate Kinase (GMP:ATP) (GK1), EC 2.7.4.8
   ATP + GMP <-> ADP + GDP  (cytosol)
   Genes: F560_RS0100080

26. guanylate kinase (GMPdATP) (GK2), EC 2.7.4.8
   dATP + GMP <-> dADP + GDP  (cytosol)
   Genes: F560_RS0100080

27. Nucleoside-Diphosphate Kinase (ATP:dADP) (NDPK8), EC 2.7.4.6
   ATP + dADP <-> ADP + dATP  (cytosol)
   Genes: F560_RS0109350

28. ATP:AMP Phosphotransferase Ec:2.7.4.11 (r0345)
   ATP + dAMP(2-) <-> ADP + dADP  (cytosol)
   Genes: F560_RS0114160

29. 5-Nucleotidase (GMP) (NTD9), EC 3.1.3.5
   GMP + H2O -> Guanosine + phosphate  (cytosol)
   Genes: F560_RS0121605

30. Guanosine ribohydrolase (GNNUC), EC 3.2.2.1
   Guanosine + H2O -> Guanine + D-ribose  (cytosol)
   Genes: F560_RS0120450 or F560_RS0119895

31. 5-Nucleotidase (XMP) (NTD10), EC 3.1.3.5
   H2O + Xanthosine 5-phosphate -> phosphate + xanthosine  (cytosol)
   Genes: F560_RS0121605

32. Purine-Nucleoside Phosphorylase (Xanthosine) (PUNP7), EC 2.4.2.-, 2.4.2.1
   phosphate + xanthosine <-> alpha-D-Ribose 1-phosphate + Xanthine  (cytosol)
   Genes: F560_RS0114690

33. Purine-Nucleoside Phosphorylase (Adenosine) (PUNP1), EC 2.4.2.1
   Adenosine + phosphate <-> Adenine + alpha-D-Ribose 1-phosphate  (cytosol)
   Genes: F560_RS0114690

34. Xanthosine hydrolase (XTSNH), EC 3.2.2.8
   H2O + xanthosine -> D-ribose + Xanthine  (cytosol)
   Genes: F560_RS0119895 or F560_RS0120450

35. Inosine hydrolase (INSH), EC 3.2.2.8
   H2O + Inosine -> Hypoxanthine + D-ribose  (cytosol)
   Genes: F560_RS0119895 or F560_RS0120450

36. hypoxanthine dehydrogenase (HXAND), EC 1.17.1.4
   H2O + Hypoxanthine + NAD+ -> H+ + NADH + Xanthine  (cytosol)
   Genes: (F560_RS0115625 or F560_RS0100445) or (F560_RS0100440 or F560_RS0115630) or (F560_RS0100450 or F560_RS0115635)

37. Nucleoside-Diphosphate Kinase (ATP:GDP) (NDPK1), EC 2.7.4.6
   ATP + GDP <-> ADP + GTP  (cytosol)
   Genes: F560_RS0109350

38. Nucleoside-Diphosphate Kinase (ATP:UDP) (NDPK2), EC 2.7.4.6
   ATP + UDP <-> ADP + UTP  (cytosol)
   Genes: F560_RS0109350

39. CTP Synthase (NH3) (CTPS1), EC 6.3.4.2
   ATP + Ammonium + UTP -> ADP + CTP + 2 H+ + phosphate  (cytosol)
   Genes: F560_RS0119800

40. 5-Nucleotidase (dAMP) (NTD6), EC 3.1.3.5, 3.1.3.89
   dAMP(2-) + H2O -> 2-deoxyadenosine + phosphate  (cytosol)
   Genes: F560_RS0121605

41. Deoxyadenosine Deaminase (DADA), EC 3.5.4.4
   2-deoxyadenosine + H2O + H+ -> Deoxyinosine + Ammonium  (cytosol)
   Genes: F560_RS0120205

42. 5-Nucleotidase (AMP) (NTD7), EC 3.1.3.5
   AMP + H2O -> Adenosine + phosphate  (cytosol)
   Genes: F560_RS0121605

43. 5-Nucleotidase (dGMP) (NTD8), EC 3.1.3.5, 3.1.3.89
   dGMP + H2O -> Deoxyguanosine + phosphate  (cytosol)
   Genes: F560_RS0121605

44. Ribonucleoside-Diphosphate Reductase (ADP) (RNDR1), EC 1.17.4.1
   ADP + Reduced thioredoxin -> dADP + H2O + Oxidized thioredoxin  (cytosol)
   Genes: F560_RS0107415 and F560_RS0107410 and F560_RS0107420

45. Ribonucleoside-Diphosphate Reductase (GDP) (RNDR2), EC 1.17.4.1
   GDP + Reduced thioredoxin -> dGDP + H2O + Oxidized thioredoxin  (cytosol)
   Genes: F560_RS0107420 and F560_RS0107415 and F560_RS0107410

46. Ribonucleoside-Diphosphate Reductase (UDP) (RNDR4), EC 1.17.4.1
   Reduced thioredoxin + UDP -> dUDP + H2O + Oxidized thioredoxin  (cytosol)
   Genes: F560_RS0107415 and F560_RS0107410 and F560_RS0107420

47. Nucleoside-Diphosphate Kinase (ATP:dUDP) (NDPK6), EC 2.7.4.6
   ATP + dUDP <-> ADP + dUTP  (cytosol)
   Genes: F560_RS0109350

48. Thymidine Kinase (ATP:Thymidine) (TMDK1), EC 2.7.1.145, 2.7.1.21
   ATP + Thymidine -> ADP + dTMP + H+  (cytosol)
   Genes: F560_RS0109595

49. UMP Kinase (UMPK), EC 2.7.4.14, 2.7.4.22, 2.7.4.4
   ATP + UMP <-> ADP + UDP  (cytosol)

50. ITPcytidine 5-phosphotransferase (CYTDK3), EC 2.7.4.14
   Cytidine + ITP(3-) -> CMP + H+ + IDP(3-)  (cytosol)
   Genes: F560_RS0109510

51. Nucleoside-Diphosphate Kinase (ATP:IDP) (NDPK9), EC 2.7.4.6
   ATP + IDP(3-) <-> ADP + ITP(3-)  (cytosol)
   Genes: F560_RS0109350

Genes: F560_RS0118140, F560_RS0114160, F560_RS0114740, F560_RS0106765, F560_RS0119800, F560_RS0109510, F560_RS0120205, F560_RS0100080, F560_RS23185, F560_RS0109595, F560_RS0114690, F560_RS0114685, F560_RS0114900, F560_RS0120450, F560_RS0119895, F560_RS0115625, F560_RS0100445, F560_RS0100440, F560_RS0115630, F560_RS0100450, F560_RS0115635, F560_RS0106795, F560_RS0111835, F560_RS0109350, F560_RS0121605, F560_RS0112545, F560_RS0107415, F560_RS0107410, F560_RS0107420, F560_RS0118270, F560_RS0116000